Urate degradation in Amycolatopsis arida

Class: Purine metabolism. Proteins placed by automatic annotation (unreviewed entries).

Sub-pathway: (S)-allantoin from urate
Step 1 of 3: factor independent urate hydroxylase (EC 1.7.3.3). Genes: SAMN05421810_101131 (A0A1I5KG31)
  urate + O2 + H2O = 5-hydroxyisourate + H2O2 [RHEA:21368]
